Valine, leucine and isoleucine biosynthesis - Hankyongella ginsenosidimutans
KEGG pathway hgn00290
Organism: Hankyongella ginsenosidimutans (Prokaryotes > Bacteria > Alphaproteobacteria > Hankyongella)
Derived from the reference map by orthology, which does not show that the pathway is active here.
Only part of this genome's gene assignments is listed here.
Class: Metabolism > Amino acid metabolism

## Reactions
- Pyruvate => (S)-2-Acetolactate. (S)-2-Acetolactate + CO2 <=> 2 Pyruvate (R00226, EC 2.2.1.6). Catalysed by acetolactate synthase I/III small subunit: ilvN (E6W36_07030).
- (S)-2-Acetolactate <=> 3-Hydroxy-3-methyl-2-oxobutanoic acid (R05071, EC 1.1.1.86). Catalysed by ketol-acid reductoisomerase: ilvC (E6W36_07035).
- 3-Hydroxy-3-methyl-2-oxobutanoic acid <=> (R)-2,3-Dihydroxy-3-methylbutanoate. (R)-2,3-Dihydroxy-3-methylbutanoate + NADP+ <=> 3-Hydroxy-3-methyl-2-oxobutanoic acid + NADPH + H+ (R04440, EC 1.1.1.86). Catalysed by ketol-acid reductoisomerase: ilvC.
- 2-Oxobutanoate => (S)-2-Aceto-2-hydroxybutanoate. Pyruvate + 2-Oxobutanoate <=> (S)-2-Aceto-2-hydroxybutanoate + CO2 (R08648, EC 2.2.1.6). Catalysed by acetolactate synthase I/III small subunit: ilvN.
- (S)-2-Aceto-2-hydroxybutanoate <=> (R)-3-Hydroxy-3-methyl-2-oxopentanoate (R05069, EC 1.1.1.86). Catalysed by ketol-acid reductoisomerase: ilvC.
- (R)-3-Hydroxy-3-methyl-2-oxopentanoate <=> (R)-2,3-Dihydroxy-3-methylpentanoate. (R)-2,3-Dihydroxy-3-methylpentanoate + NADP+ <=> (R)-3-Hydroxy-3-methyl-2-oxopentanoate + NADPH + H+ (R05068, EC 1.1.1.86). Catalysed by ketol-acid reductoisomerase: ilvC.
- (R)-2-Methylmalate => 2-Methylmaleate. (R)-2-Methylmalate <=> 2-Methylmaleate + H2O (R03896, EC 4.2.1.35). Catalysed by 3-isopropylmalate/(R)-2-methylmalate dehydratase small subunit: leuD (E6W36_13450).
- 2-Methylmaleate => D-erythro-3-Methylmalate. 2-Methylmaleate + H2O <=> D-erythro-3-Methylmalate (R03898, EC 4.2.1.35). Catalysed by 3-isopropylmalate/(R)-2-methylmalate dehydratase small subunit: leuD.
- alpha-Isopropylmalate <=> 2-Isopropylmaleate. alpha-Isopropylmalate <=> 2-Isopropylmaleate + H2O (R03968, EC 4.2.1.33). Catalysed by 3-isopropylmalate/(R)-2-methylmalate dehydratase small subunit: leuD.
- (2R,3S)-3-Isopropylmalate <=> 2-Isopropylmaleate. (2R,3S)-3-Isopropylmalate <=> 2-Isopropylmaleate + H2O (R04001, EC 4.2.1.33). Catalysed by 3-isopropylmalate/(R)-2-methylmalate dehydratase small subunit: leuD.
